Planctomyces sp. SH-PL14
========================

Carbohydrate-active enzymes of this genome, by CAZy family (locus or protein name [GenBank protein]).
Taxonomy ID: 1632864
Lineage: cellular organisms; Bacteria; Pseudomonadati; PVC group; Planctomycetota; Planctomycetia; Planctomycetales; Planctomycetaceae; Planctomyces; unclassified Planctomyces
Glycoside Hydrolases (GH) in 48 proteins; GlycosylTransferases (GT) in 62 proteins; Polysaccharide Lyases (PL) in 4 proteins; Carbohydrate Esterases (CE) in 9 proteins; Carbohydrate-Binding Modules (CBM) in 14 proteins

GH2
  VT03_20945 (LacZ) [AMV20378.1]
GH5
  VT03_30970 (CelA) [AMV22357.1]
  VT03_07835 [AMV17787.1]
GH10
  VT03_27515 [AMV21681.1]
GH13
  VT03_15230 (Glge2) [AMV19242.1]
  VT03_32125 (TreY) [AMV22588.1]
  VT03_15235 (Tres_1) [AMV19243.1]
  VT03_05835 (Trez_2) (fragment) [AMV17391.1]
  VT03_32135 (Tres_2) [AMV22590.1]
  VT03_23095 [AMV20807.1]
  VT03_05830 (Trez_1) (fragment) [AMV17390.1]
GH15
  VT03_29265 [AMV22028.1]
GH17
  VT03_05615 [AMV17348.1]
GH18
  VT03_05280 (ChtA) [AMV17282.1]
GH32
  VT03_25015 (ScrB) [AMV21187.1]
GH33
  VT03_27520 (NanB) [AMV21682.1]
  VT03_17625 (NedA) [AMV19721.1]
GH33+GH33
  VT03_12500 [AMV18709.1]
GH43
  VT03_30370 (XynD) [AMV22249.1]
GH57
  VT03_06090 (AmyA) [AMV17441.1]
  VT03_25475 [AMV21278.1]
GH62
  VT03_24350 (XynC) [AMV21057.1]
GH88
  VT03_00350 [AMV16306.1]
GH133
  VT03_32120 [AMV22587.1]
GH135
  VT03_05475 [AMV17320.1]
GH141
  VT03_18390 [AMV19872.1]
GH148
  VT03_14475 [AMV19093.1]
GH158
  VT03_30975 [AMV22358.1]
GH177
  VT03_30045 (Pht4) [AMV22184.1]
  VT03_17365 (Iolg_8) [AMV19669.1]
  VT03_02205 (Iolg_3) [AMV16672.1]
GHnc
  VT03_06680 [AMV17559.1]
  VT03_22680 [AMV20724.1]
  VT03_08930 [AMV18000.1]
  VT03_18740 [AMV19942.1]
  VT03_31255 [AMV22414.1]
  VT03_11280 [AMV18465.1]
  VT03_23100 [AMV20808.1]
GT1
  VT03_15615 [AMV19319.1]
  VT03_27470 (RebG) [AMV21673.1]
GT2
  VT03_32445 (CrtQ) [AMV22650.1]
  VT03_09825 (Arnc_4) [AMV18175.1]
  VT03_06155 (Arnc_1) [AMV17454.1]
  VT03_17515 (Wfgd_2) [AMV19699.1]
  VT03_09850 [AMV18180.1]
  VT03_14455 (Pgac_2) [AMV19089.1]
  VT03_02260 (Epsj_1) [AMV16683.1]
  VT03_01865 (Kfoc_1) [AMV16605.1]
  VT03_02660 (Kfoc_2) [AMV16763.1]
  VT03_21070 (Kfoc_3) [AMV20403.1]
  VT03_15900 [AMV19376.1]
  VT03_08900 (WbbL) [AMV17994.1]
  VT03_10605 (Pgac_1) [AMV18331.1]
  VT03_20110 [AMV20212.1]
  VT03_30550 [AMV22284.1]
  VT03_32870 [AMV22734.1]
  VT03_02710 (PglI) [AMV16773.1]
  VT03_11755 [AMV18560.1]
  VT03_29045 (Pgac_4) [AMV21985.1]
  VT03_02675 (Wfgd_1) [AMV16766.1]
  VT03_06935 (Arnc_3) [AMV17610.1]
  VT03_16425 [AMV19481.1]
  VT03_02600 [AMV16751.1]
  VT03_24285 (Arnc_5) [AMV21044.1]
  VT03_06560 (Arnc_2) [AMV17535.1]
  VT03_20475 (Pgac_3) [AMV20285.1]
GT4
  VT03_02595 (KanE) [AMV16750.1]
  VT03_23190 (Msha_3) [AMV20826.1]
  VT03_25550 [AMV21293.1]
  VT03_05350 (Epsf_2) [AMV17296.1]
  VT03_23565 (CotsA) [AMV20901.1]
  VT03_02615 [AMV16754.1]
  VT03_02685 (Msha_1) [AMV16768.1]
  VT03_02625 (KanF) [AMV16756.1]
  VT03_04625 (Pglj_1) [AMV17152.1]
  VT03_30445 (Pimb_2) [AMV22264.1]
  VT03_17530 (EpsD) [AMV19702.1]
  VT03_02695 (Epsf_1) [AMV16770.1]
  VT03_02590 (Pimb_1) [AMV16749.1]
  VT03_17545 (TuaC) [AMV19705.1]
  VT03_26210 (Pglj_2) [AMV21424.1]
GT5
  VT03_24010 (GlgA) [AMV20989.1]
GT8
  VT03_30575 (GspA) [AMV22289.1]
GT8+GT2
  VT03_30570 (Epsj_2) [AMV22288.1]
GT19
  VT03_04900 (LpxB) [AMV17207.1]
GT20
  VT03_11095 (OtsA) [AMV18429.1]
GT28
  VT03_09380 (MurG) (fragment) [AMV18089.1]
GT30
  VT03_03280 (WaaA) [AMV16885.1]
GT35
  VT03_16025 (Glgp_2) (fragment) [AMV19401.1]
  VT03_10460 (Glgp_1) [AMV18302.1]
GT83
  VT03_10610 (Arnt_2) [AMV18332.1]
GT84+GH189+GH94
  VT03_23540 (ChbP) [AMV20896.1]
GT119
  VT03_11930 (Ftsw_2) [AMV18595.1]
  VT03_00600 (Ftsw_1) [AMV16355.1]
GT121
  VT03_16395 [AMV19475.1]
GTnc
  VT03_28515 [AMV21879.1]
  VT03_32595 (fragment) [AMV22679.1]
  VT03_25130 [AMV21210.1]
  VT03_17550 (Msha_2) [AMV19706.1]
PL1
  VT03_24805 [AMV21146.1]
PL9
  VT03_14015 [AMV19001.1]
PL10
  VT03_30510 [AMV22276.1]
PL14
  VT03_00750 [AMV16385.1]
CE11
  VT03_08780 (LpxC) [AMV17970.1]
CE14
  VT03_06220 (Galb_1) [AMV17467.1]
  VT03_03085 (Mca_1) [AMV16847.1]
CE15
  VT03_23805 [AMV20948.1]
CE19
  VT03_32510 [AMV22662.1]
CE20
  VT03_21015 [AMV20392.1]
CEnc
  VT03_16730 (Axe1-6a_1) [AMV19542.1]
  VT03_04080 [AMV17044.1]
CEnc+CBM48+GH10
  VT03_14875 [AMV19171.1]
CBM6
  VT03_17580 (Gdhb_1) [AMV19712.1]
CBM32
  VT03_25210 [AMV21226.1]
CBM38+GH32
  VT03_12305 (SacC) [AMV18670.1]
CBM47
  VT03_25645 [AMV21311.1]
CBM48+GH13
  VT03_10475 (Glgx_1) [AMV18305.1]
  VT03_09005 (Glgb_1) [AMV18015.1]
  VT03_32115 (Trez_3) [AMV22586.1]
  VT03_32130 (Glgx_3) [AMV22589.1]
  VT03_15240 (Glgb_2) [AMV19244.1]
  VT03_15270 (Glgx_2) [AMV19250.1]
CBM50
  VT03_29040 [AMV21984.1]
CBM50+CBM50
  VT03_24160 [AMV21019.1]
CBM51
  VT03_32080 [AMV22579.1]